# Protein biosynthesis > translation initiation > Pre-Initiation Complex (PIC) module > eIF2 Met-tRNA binding factor activity > eIF2 Met-tRNA binding factor complex > component eIF2-beta

Organism: Chlamydomonas reinhardtii
Source: MapMan bin assignment (PLAZA 5.0)

Genes assigned to this bin (1):
- CHLRE_12g531550v5 (uncharacterized protein)

Identifier: 17.4.1.2.1.2
Parent bin: Protein biosynthesis > translation initiation > Pre-Initiation Complex (PIC) module > eIF2 Met-tRNA binding factor activity > eIF2 Met-tRNA binding factor complex
